Organism: Aedes aegypti. Proteins placed by automatic annotation (unreviewed entries).

Member: tetrahydrofolate synthase (EC 6.3.2.17). Genes: 5576932 (A0A6I8TZD4)
  (6S)-5,6,7,8-tetrahydrofolyl-(gamma-L-Glu)(n) + L-glutamate + ATP = (6S)-5,6,7,8-tetrahydrofolyl-(gamma-L-Glu)(n+1) + ADP + phosphate + H(+) [RHEA:10580]

Pathway: tetrahydrofolylpolyglutamate biosynthesis (cofactor biosynthesis) in Aedes aegypti.
